AMP biosynthesis via de novo pathway in Hyphomonas neptunium ATCC 15444

Class: Purine metabolism. Proteins placed by automatic annotation (unreviewed entries).

Sub-pathway: AMP from IMP
Step 2 of 2: adenylosuccinate lyase (EC 4.3.2.2). Genes: purB (HNE_1969, Q0C0S4)
  (2S)-2-[5-amino-1-(5-phospho-beta-D-ribosyl)imidazole-4-carboxamido]succinate = 5-amino-1-(5-phospho-beta-D-ribosyl)imidazole-4-carboxamide + fumarate [RHEA:23920]
  N(6)-(1,2-dicarboxyethyl)-AMP = fumarate + AMP [RHEA:16853]
